Carbohydrate-active enzymes of one genome, by CAZy family (locus or protein name [GenBank protein]).
Glycoside Hydrolases (GH) in 49 proteins; GlycosylTransferases (GT) in 30 proteins; Carbohydrate Esterases (CE) in 4 proteins; Auxiliary Activitys (AA) in 1 proteins; Carbohydrate-Binding Modules (CBM) in 17 proteins

GH1 (1): MUW98_10620 [UOV94014.1]
GH2 (2): MUW98_00945 [UOV92255.1]; MUW98_22430 (EbgA) [UOV91933.1]
GH3 (2): MUW98_08950 [UOV93703.1]; MUW98_10670 [UOV94023.1]
GH4 (2): MUW98_06380 [UOV93224.1]; MUW98_22890 [UOV92013.1]
GH9 (1): MUW98_06735 [UOV93292.1]
GH13 (6): MUW98_16990 [UOV90926.1]; MUW98_17415 [UOV91007.1]; MUW98_02450 (TreC) [UOV92525.1]; MUW98_06085 [UOV93181.1]; MUW98_20920 [UOV91656.1]; MUW98_19170 [UOV91335.1]
GH18+CBM5+CBM5 (1): MUW98_18465 [UOV91202.1]
GH19+CBM5 (1): MUW98_12480 [UOV90097.1]
GH20 (2): MUW98_15445 [UOV90634.1]; MUW98_06725 [UOV93290.1]
GH23 (8): MUW98_15285 [UOV90606.1]; MUW98_14185 (MltF) [UOV90401.1]; MUW98_16995 [UOV94309.1]; MUW98_24465 [UOV94606.1]; MUW98_18580 [UOV91225.1]; MUW98_24010 [UOV94519.1]; MUW98_21610 [UOV94349.1]; MUW98_02620 (MltC) [UOV92552.1]
GH23+CBM50+CBM50+CBM50 (1): MUW98_15255 [UOV90600.1]
GH32 (1): MUW98_07410 [UOV93421.1]
GH36 (2): MUW98_19335 (AsT) [UOV91367.1]; MUW98_13370 [UOV90256.1]
GH63 (1): MUW98_06645 (YgjK) [UOV93274.1]
GH73 (2): MUW98_08205 (FlgJ) [UOV93567.1]; MUW98_13760 [UOV90322.1]
GH77 (1): MUW98_03780 (MalQ) [UOV92758.1]
GH84 (1): MUW98_15740 [UOV90691.1]
GH102 (1): MUW98_12340 (MltA) [UOV90069.1]
GH103 (3): MUW98_10860 [UOV94054.1]; MUW98_15375 (MltB) [UOV90621.1]; MUW98_05655 (MltB) [UOV93095.1]
GHnc (4): MUW98_20315 [UOV91542.1]; MUW98_19880 [UOV91463.1]; MUW98_24495 [UOV94612.1]; MUW98_11430 (MltG) [UOV94163.1]
GT1 (2): MUW98_18920 [UOV94321.1]; MUW98_05545 [UOV93073.1]
GT2 (4): MUW98_18395 (ArnC) [UOV91190.1]; MUW98_04980 [UOV92972.1]; MUW98_17400 [UOV91004.1]; MUW98_22605 [UOV91961.1]
GT4 (3): MUW98_07965 [UOV93524.1]; MUW98_07925 (fragment) [UOV93517.1]; MUW98_07930 [UOV93518.1]
GT4+CE4 (1): MUW98_00460 [UOV92164.1]
GT5 (1): MUW98_02545 (GlgA) [UOV92538.1]
GT9 (4): MUW98_00480 [UOV92168.1]; MUW98_22600 (WaaF) [UOV91960.1]; MUW98_22610 [UOV91962.1]; MUW98_00210 [UOV92122.1]
GT19 (1): MUW98_17560 (LpxB) [UOV91034.1]
GT25 (1): MUW98_00470 [UOV92166.1]
GT28 (1): MUW98_02140 (MurG) [UOV92470.1]
GT30 (1): MUW98_22595 (WaaA) [UOV91959.1]
GT35 (1): MUW98_12815 [UOV90152.1]
GT51 (4): MUW98_04240 (MrcB) [UOV92847.1]; MUW98_05960 [UOV93156.1]; MUW98_10830 (MtgA) [UOV94259.1]; MUW98_14600 (PbpC) [UOV94294.1]
GT83 (1): MUW98_18410 (ArnT) [UOV91193.1]
GT104 (1): MUW98_05805 (EarP) [UOV93125.1]
GT119 (2): MUW98_02135 (FtsW) [UOV92469.1]; MUW98_05665 (RodA) [UOV93097.1]
GT121 (1): MUW98_00465 [UOV92165.1]
GTnc (1): MUW98_17410 [UOV91006.1]
CE9 (2): MUW98_19325 (NagA) [UOV91365.1]; MUW98_15460 (NagA) [UOV90637.1]
CE11 (1): MUW98_02165 (LpxC) [UOV92475.1]
AA10+CBM73 (1): MUW98_20335 (GbpA) [UOV91546.1]
CBM5+GH19+CBM73 (1): MUW98_18455 [UOV94319.1]
CBM34+GH13 (1): MUW98_00670 (MalZ) [UOV92205.1]
CBM48+GH13 (3): MUW98_12635 (GlgX) [UOV90118.1]; MUW98_03785 (GlgB) [UOV92759.1]; MUW98_03790 (GlgX) [UOV92760.1]
CBM50 (2): MUW98_22145 [UOV91876.1]; MUW98_18750 [UOV91258.1]
CBM50+CBM50 (1): MUW98_19210 [UOV91342.1]
CBM73+GH18+CBM5 (1): MUW98_04790 [UOV94218.1]
CBMnc (2): MUW98_20025 [UOV91490.1]; MUW98_00145 [UOV92110.1]

Together, these records describe Aeromonas hydrophila Ah2111.